MapMan bin: Lipid metabolism > sphingolipid biosynthesis > ketosphinganine reductase (TSC10)
Species: Sequoiadendron giganteum
Database: MapMan bin assignment (PLAZA 5.0)
Identifier: 5.4.3
Parent bin: Lipid metabolism > sphingolipid biosynthesis

Genes assigned to this bin (1):
- SEGI_23586
